# Phosphonate and phosphinate metabolism - Dickeya ananatis
KEGG pathway dad00440
Organism: Dickeya ananatis (Prokaryotes > Bacteria > Enterobacteria > Dickeya)
Derived from the reference map by orthology, which does not show that the pathway is active here.
Only part of this genome's gene assignments is listed here.
Class: Metabolism > Metabolism of other amino acids

Reactions
  Methylphosphonate => alpha-D-Ribose 1-methylphosphonate 5-triphosphate. ATP + Methylphosphonate <=> alpha-D-Ribose 1-methylphosphonate 5-triphosphate + Adenine (R10185, EC 2.7.8.37). Catalysed by alpha-D-ribose 1-methylphosphonate 5-triphosphate synthase subunit PhnL: phnL (V6C41_15940); alpha-D-ribose 1-methylphosphonate 5-triphosphate synthase subunit PhnI: V6C41_15925; alpha-D-ribose 1-methylphosphonate 5-triphosphate synthase subunit PhnH: phnH (V6C41_15920); alpha-D-ribose 1-methylphosphonate 5-triphosphate synthase subunit PhnG: phnG (V6C41_15915).
  alpha-D-Ribose 1-methylphosphonate 5-triphosphate => alpha-D-Ribose 1-methylphosphonate 5-phosphate. alpha-D-Ribose 1-methylphosphonate 5-triphosphate + H2O <=> alpha-D-Ribose 1-methylphosphonate 5-phosphate + Diphosphate (R10186, EC 3.6.1.63). Catalysed by alpha-D-ribose 1-methylphosphonate 5-triphosphate diphosphatase: phnM (V6C41_15945).
  alpha-D-Ribose 1-methylphosphonate 5-phosphate => Methane + alpha-D-Ribose 1,2-cyclic phosphate 5-phosphate. alpha-D-Ribose 1-methylphosphonate 5-phosphate + S-Adenosyl-L-methionine + Reduced acceptor <=> alpha-D-Ribose 1,2-cyclic phosphate 5-phosphate + Methane + L-Methionine + 5'-Deoxyadenosine + Acceptor (R10204, EC 4.7.1.1). Catalysed by alpha-D-ribose 1-methylphosphonate 5-phosphate C-P lyase: V6C41_15930.
  alpha-D-Ribose 1,2-cyclic phosphate 5-phosphate => D-Ribose 1,5-bisphosphate. alpha-D-Ribose 1,2-cyclic phosphate 5-phosphate + H2O <=> D-Ribose 1,5-bisphosphate (R10205, EC 3.1.4.55). Catalysed by phosphoribosyl 1,2-cyclic phosphate phosphodiesterase: phnP (V6C41_15955).
